NAD Metabolism in Mizugakiibacter sediminis skMP5
Subsystem of EMBL GEMs Mizugakiibacter sediminis skMP5, a genome-scale metabolic model of Mizugakiibacter sediminis skMP5. It holds 5 reactions and 4 genes.
The model file names no subsystems; reactions are grouped by the subsystem or pathway that their identifiers have in BiGG, VMH, KEGG or MetaCyc, so a group may be only a fragment of its pathway.

1. Nicotinate-mononucleotide adenylyltransferase, EC 6.3.5.1
   ATP + Deamino-NAD+ + L-Glutamine + H2O => AMP + L-Glutamate + H+ + NAD+ + Diphosphate  (cytosol)
   Genes: WP_062536889.1 or WP_062537554.1

2. Nicotinamide ribonucleotide phosphohydrolase, EC 3.1.3.5
   H2O + NMN => Phosphate + N Ribosylnicotinamide C11H15N2O5  (cytosol)
   Genes: WP_062536893.1 or WP_062537930.1

3. Purine nucleoside phosphorylase, EC 2.4.2.1
   Phosphate + N Ribosylnicotinamide C11H15N2O5 <=> H+ + Nicotinamide + Alpha-D-Ribose 1-phosphate  (cytosol)

4. Nucleotide phosphatase, EC 2.4.2.1
   H+ + Nicotinate + Alpha-D-Ribose 1-phosphate => Phosphate + Nicotinate D-ribonucleoside  (cytosol)

5. Nicotinate D-ribonucleotide synthase (ATP), EC 2.7.1.173
   ATP + Nicotinate D-ribonucleoside => ADP + H+ + Nicotinate D-ribonucleotide  (cytosol)
   Genes: WP_062536893.1 or WP_062537930.1

Genes: WP_062536889.1, WP_062537554.1, WP_062536893.1, WP_062537930.1